Peptidoglycan biosynthesis - Tropicibacter oceani
KEGG pathway try00550
Organism: Tropicibacter oceani (Prokaryotes > Bacteria > Alphaproteobacteria > Tropicibacter)
Genes are placed on KEGG's reference pathway by orthology. The organism may not use every step.
Class: Metabolism > Glycan biosynthesis and metabolism

Reactions
UDP-N-acetyl-alpha-D-glucosamine => UDP-N-acetyl-3-(1-carboxyvinyl)-D-glucosamine. Phosphoenolpyruvate + UDP-N-acetyl-alpha-D-glucosamine <=> UDP-N-acetyl-3-(1-carboxyvinyl)-D-glucosamine + Orthophosphate (R00660, EC 2.5.1.7). Catalysed by UDP-N-acetylglucosamine 1-carboxyvinyltransferase: murA (QF118_16300).
UDP-N-acetyl-3-(1-carboxyvinyl)-D-glucosamine => UDP-N-acetylmuramate. UDP-N-acetylmuramate + NAD+ <=> UDP-N-acetyl-3-(1-carboxyvinyl)-D-glucosamine + NADH + H+ (R03191, EC 1.3.1.98). Catalysed by UDP-N-acetylmuramate dehydrogenase: murB (QF118_15430).
UDP-N-acetylmuramate => UDP-N-acetylmuramoyl-L-alanine. ATP + UDP-N-acetylmuramate + L-Alanine <=> ADP + Orthophosphate + UDP-N-acetylmuramoyl-L-alanine (R03193, EC 6.3.2.8). Catalysed by UDP-N-acetylmuramate--alanine ligase: murC (QF118_15470).
UDP-N-acetylmuramoyl-L-alanine => UDP-N-acetylmuramoyl-L-alanyl-D-glutamate. ATP + UDP-N-acetylmuramoyl-L-alanine + D-Glutamate <=> ADP + Orthophosphate + UDP-N-acetylmuramoyl-L-alanyl-D-glutamate (R02783, EC 6.3.2.9). Catalysed by UDP-N-acetylmuramoylalanine--D-glutamate ligase: murD (QF118_15690).
UDP-N-acetylmuramoyl-L-alanyl-gamma-D-glutamyl-L-lysine + D-Alanyl-D-alanine => UDPMurNAc(oyl-L-Ala-D-gamma-Glu-L-Lys-D-Ala-D-Ala). ATP + UDP-N-acetylmuramoyl-L-alanyl-gamma-D-glutamyl-L-lysine + D-Alanyl-D-alanine <=> ADP + Orthophosphate + UDPMurNAc(oyl-L-Ala-D-gamma-Glu-L-Lys-D-Ala-D-Ala) (R04573, EC 6.3.2.10). Catalysed by UDP-N-acetylmuramoyl-tripeptide--D-alanyl-D-alanine ligase: murF (QF118_15700).
UDPMurNAc(oyl-L-Ala-D-gamma-Glu-L-Lys-D-Ala-D-Ala) + di-trans,poly-cis-Undecaprenyl phosphate => MurAc(oyl-L-Ala-D-gamma-Glu-L-Lys-D-Ala-D-Ala)-diphospho-undecaprenol. UDPMurNAc(oyl-L-Ala-D-gamma-Glu-L-Lys-D-Ala-D-Ala) + di-trans,poly-cis-Undecaprenyl phosphate <=> UMP + MurAc(oyl-L-Ala-D-gamma-Glu-L-Lys-D-Ala-D-Ala)-diphospho-undecaprenol (R05629, EC 2.7.8.13). Catalysed by phospho-N-acetylmuramoyl-pentapeptide-transferase: mraY (QF118_15695).
MurAc(oyl-L-Ala-D-gamma-Glu-L-Lys-D-Ala-D-Ala)-diphospho-undecaprenol => Undecaprenyl-diphospho-N-acetylmuramoyl-(N-acetylglucosamine)-L-alanyl-gamma-D-glutamyl-L-lysyl-D-alanyl-D-alanine. MurAc(oyl-L-Ala-D-gamma-Glu-L-Lys-D-Ala-D-Ala)-diphospho-undecaprenol + UDP-N-acetyl-alpha-D-glucosamine <=> Undecaprenyl-diphospho-N-acetylmuramoyl-(N-acetylglucosamine)-L-alanyl-gamma-D-glutamyl-L-lysyl-D-alanyl-D-alanine + UDP (R05662, EC 2.4.1.227). Catalysed by UDP-N-acetylglucosamine--N-acetylmuramyl-(pentapeptide) pyrophosphoryl-undecaprenol N-acetylglucosamine transferase: QF118_15475.
UDP-N-acetylmuramoyl-L-alanyl-D-glutamate => UDP-N-acetylmuramoyl-L-alanyl-gamma-D-glutamyl-meso-2,6-diaminopimelate. ATP + UDP-N-acetylmuramoyl-L-alanyl-D-glutamate + meso-2,6-Diaminoheptanedioate <=> ADP + Orthophosphate + UDP-N-acetylmuramoyl-L-alanyl-gamma-D-glutamyl-meso-2,6-diaminopimelate (R02788, EC 6.3.2.13). Catalysed by UDP-N-acetylmuramoyl-L-alanyl-D-glutamate--2,6-diaminopimelate ligase: QF118_15705.
UDP-N-acetylmuramoyl-L-alanyl-gamma-D-glutamyl-meso-2,6-diaminopimelate + D-Alanyl-D-alanine => UDP-N-acetylmuramoyl-L-alanyl-D-glutamyl-6-carboxy-L-lysyl-D-alanyl-D-alanine. ATP + UDP-N-acetylmuramoyl-L-alanyl-gamma-D-glutamyl-meso-2,6-diaminopimelate + D-Alanyl-D-alanine <=> ADP + Orthophosphate + UDP-N-acetylmuramoyl-L-alanyl-D-glutamyl-6-carboxy-L-lysyl-D-alanyl-D-alanine (R04617, EC 6.3.2.10). Catalysed by UDP-N-acetylmuramoyl-tripeptide--D-alanyl-D-alanine ligase: murF.
UDP-N-acetylmuramoyl-L-alanyl-D-glutamyl-6-carboxy-L-lysyl-D-alanyl-D-alanine + di-trans,poly-cis-Undecaprenyl phosphate => Undecaprenyl-diphospho-N-acetylmuramoyl-L-alanyl-D-glutamyl-meso-2,6-diaminopimeloyl-D-alanyl-D-alanine. UDP-N-acetylmuramoyl-L-alanyl-D-glutamyl-6-carboxy-L-lysyl-D-alanyl-D-alanine + di-trans,poly-cis-Undecaprenyl phosphate <=> UMP + Undecaprenyl-diphospho-N-acetylmuramoyl-L-alanyl-D-glutamyl-meso-2,6-diaminopimeloyl-D-alanyl-D-alanine (R05630, EC 2.7.8.13). Catalysed by phospho-N-acetylmuramoyl-pentapeptide-transferase: mraY.
Undecaprenyl-diphospho-N-acetylmuramoyl-L-alanyl-D-glutamyl-meso-2,6-diaminopimeloyl-D-alanyl-D-alanine => Undecaprenyl-diphospho-N-acetylmuramoyl-(N-acetylglucosamine)-L-alanyl-D-glutamyl-meso-2,6-diaminopimeloyl-D-alanyl-D-alanine. Undecaprenyl-diphospho-N-acetylmuramoyl-L-alanyl-D-glutamyl-meso-2,6-diaminopimeloyl-D-alanyl-D-alanine + UDP-N-acetyl-alpha-D-glucosamine <=> Undecaprenyl-diphospho-N-acetylmuramoyl-(N-acetylglucosamine)-L-alanyl-D-glutamyl-meso-2,6-diaminopimeloyl-D-alanyl-D-alanine + UDP (R05032, EC 2.4.1.227). Catalysed by UDP-N-acetylglucosamine--N-acetylmuramyl-(pentapeptide) pyrophosphoryl-undecaprenol N-acetylglucosamine transferase: QF118_15475.
UDP-N-acetyl-3-(1-carboxyvinyl)-D-glucosamine => UDP-N-acetylmuramate. UDP-N-acetylmuramate + NADP+ <=> UDP-N-acetyl-3-(1-carboxyvinyl)-D-glucosamine + NADPH + H+ (R03192, EC 1.3.1.98). Catalysed by UDP-N-acetylmuramate dehydrogenase: murB.
D-Alanine <=> D-Alanyl-D-alanine. ATP + 2 D-Alanine <=> ADP + Orthophosphate + D-Alanyl-D-alanine (R01150, EC 6.3.2.4). Catalysed by D-alanine-D-alanine ligase: QF118_15425.
trans,trans-Farnesyl diphosphate => di-trans,poly-cis-Undecaprenyl diphosphate. trans,trans-Farnesyl diphosphate + 8 Isopentenyl diphosphate <=> di-trans,poly-cis-Undecaprenyl diphosphate + 8 Diphosphate (R06447, EC 2.5.1.31). Catalysed by undecaprenyl diphosphate synthase: QF118_12740.
di-trans,poly-cis-Undecaprenyl diphosphate => di-trans,poly-cis-Undecaprenyl phosphate. di-trans,poly-cis-Undecaprenyl diphosphate + H2O <=> di-trans,poly-cis-Undecaprenyl phosphate + Orthophosphate (R05627, EC 3.6.1.27). Catalysed by undecaprenyl-diphosphatase: QF118_08075.

Other genes on the map
mtgA (QF118_08095): monofunctional biosynthetic peptidoglycan transglycosylase [K03814; EC 2.4.99.28]
QF118_12205: PBP1A family penicillin-binding protein [K05366; EC 2.4.99.28, 3.4.16.4]
pbpC (QF118_03950): penicillin-binding protein 1C [K05367; EC 2.4.99.28]
ftsW (QF118_15480): putative lipid II flippase FtsW [K03588; EC 2.4.99.28]
rodA (QF118_18525): rod shape-determining protein RodA [K05837; EC 2.4.99.28]
mrdA (QF118_18520): penicillin-binding protein 2 [K05515; EC 3.4.16.4]
QF118_15710: penicillin-binding protein 2 [K03587; EC 3.4.16.4]
QF118_07310: D-alanyl-D-alanine carboxypeptidase family protein [K07258; EC 3.4.16.4]
QF118_10190: D-alanyl-D-alanine carboxypeptidase family protein [K07258; EC 3.4.16.4]
dacB (QF118_00715): D-alanyl-D-alanine carboxypeptidase/D-alanyl-D-alanine-endopeptidase [K07259; EC 3.4.16.4, 3.4.21.-]
